Organism: Gossypium davidsonii. Proteins placed by automatic annotation (unreviewed entries).

Member: ribonucleoside-diphosphate reductase (EC 1.17.4.1). Genes: Godav_020746 (A0A7J8R3Z0)
  a 2'-deoxyribonucleoside 5'-diphosphate + [thioredoxin]-disulfide + H2O = a ribonucleoside 5'-diphosphate + [thioredoxin]-dithiol [RHEA:23252]
Other members. Genes: Godav_019550 (A0A7J8R0Z0)

Pathway: DNA replication (genetic information processing) in Gossypium davidsonii.
